# Alanine, aspartate and glutamate metabolism - Dictyoglomus thermophilum
KEGG pathway dth00250
Organism: Dictyoglomus thermophilum (Prokaryotes > Bacteria > Dictyoglomota > Dictyoglomus)
The steps and any description are KEGG's general ones. This genome's genes are matched to them by orthology.
Class: Metabolism > Amino acid metabolism

## Reactions
L-Glutamate <=> Ammonia + 2-Oxoglutarate. L-Glutamate + NADP+ + H2O <=> 2-Oxoglutarate + Ammonia + NADPH + H+ (R00248, EC 1.4.1.13). Catalysed by glutamate synthase (NADPH) small chain: gltA (DICTH_0931).
L-Glutamine + 2-Oxoglutarate => L-Glutamate. 2 L-Glutamate + NADP+ <=> L-Glutamine + 2-Oxoglutarate + NADPH + H+ (R00114, EC 1.4.1.13). Catalysed by glutamate synthase (NADPH) small chain: gltA.
L-Glutamate => L-Glutamine. ATP + L-Glutamate + Ammonia <=> ADP + Orthophosphate + L-Glutamine (R00253, EC 6.3.1.2). Catalysed by glutamine synthetase: glnA_1 (DICTH_0173), glnA_2 (DICTH_1907).
L-Glutamine => Ammonia + L-Glutamate. L-Glutamine + H2O <=> L-Glutamate + Ammonia (R00256, EC 3.5.1.2, 6.3.5.5). Catalysed by carbamoyl-phosphate synthase large subunit: carB (DICTH_1672); carbamoyl-phosphate synthase small subunit: carA (DICTH_1673); phosphoribosylformylglycinamidine synthase subunit PurQ / glutaminase: purQ (DICTH_1315).
L-Glutamine => Carbamoyl phosphate. 2 ATP + L-Glutamine + HCO3- + H2O <=> 2 ADP + Orthophosphate + L-Glutamate + Carbamoyl phosphate (R00575, EC 6.3.5.5). Catalysed by carbamoyl-phosphate synthase large subunit: carB; carbamoyl-phosphate synthase small subunit: carA.
L-Glutamine => D-Glucosamine 6-phosphate. L-Glutamine + D-Fructose 6-phosphate <=> L-Glutamate + D-Glucosamine 6-phosphate (R00768, EC 2.6.1.16). Catalysed by glutamine---fructose-6-phosphate transaminase (isomerizing): DICTH_0110, glmS (DICTH_0877), DICTH_1510.
L-Glutamine => 5-Phosphoribosylamine. 5-Phosphoribosylamine + Diphosphate + L-Glutamate <=> L-Glutamine + 5-Phospho-alpha-D-ribose 1-diphosphate + H2O (R01072, EC 2.4.2.14). Catalysed by amidophosphoribosyltransferase: purF (DICTH_1313).
Pyruvate => L-Alanine. L-Alanine + NAD+ + H2O <=> Pyruvate + Ammonia + NADH + H+ (R00396, EC 1.4.1.1). Catalysed by alanine dehydrogenase: ald (DICTH_0907).
L-Aspartate => Oxaloacetate. L-Aspartate + H2O + Oxygen <=> Oxaloacetate + Ammonia + Hydrogen peroxide (R00357, EC 1.4.3.16). Catalysed by L-aspartate oxidase: nadB (DICTH_0589).
L-Aspartate => N6-(1,2-Dicarboxyethyl)-AMP. GTP + IMP + L-Aspartate <=> GDP + Orthophosphate + N6-(1,2-Dicarboxyethyl)-AMP (R01135, EC 6.3.4.4). Catalysed by adenylosuccinate synthase: purA (DICTH_0822).
N6-(1,2-Dicarboxyethyl)-AMP => Fumarate. N6-(1,2-Dicarboxyethyl)-AMP <=> Fumarate + AMP (R01083, EC 4.3.2.2). Catalysed by adenylosuccinate lyase: purB (DICTH_1317).
L-Aspartate => N-Carbamoyl-L-aspartate. Carbamoyl phosphate + L-Aspartate <=> Orthophosphate + N-Carbamoyl-L-aspartate (R01397, EC 2.1.3.2). Catalysed by aspartate carbamoyltransferase catalytic subunit: pyrB (DICTH_1465).
L-Aspartate => N-(L-Arginino)succinate. ATP + L-Citrulline + L-Aspartate <=> AMP + Diphosphate + N-(L-Arginino)succinate (R01954, EC 6.3.4.5). Catalysed by argininosuccinate synthase: argG (DICTH_1677).
N-(L-Arginino)succinate => Fumarate. N-(L-Arginino)succinate <=> Fumarate + L-Arginine (R01086, EC 4.3.2.1). Catalysed by argininosuccinate lyase: argH (DICTH_1670).
